Path2Models BMID000000140496: Glycosaminoglycan biosynthesis - heparan sulfate / heparin
Organism: Ciona intestinalis
9 reactions and 7 genes.
The model assigns no subsystems; reactions are grouped by the KEGG pathway of their KEGG reaction, so a group may be only a fragment of its pathway. Arrows are two-way because the pipeline did not curate directions.

reaction | equation | compartment | EC | gene rule | PMID
MNXR59976_i | UDP + MNXM9333 <=> alpha-N-Acetyl-D-glucosaminyl-(1->4)-beta-D-glucuronosyl-(1->3)-beta-D-galactosyl-(1->3)-beta-D-galactosyl-(1->4)-beta-D-xylosylproteoglycan + UDP-alpha-D-glucuronate(3-) | intracellular | 2.4.1.225 | LOC100176235 or LOC100185120 | -
MNXR59971_i: UDP-N-acetyl-D-glucosamine:beta-D-glucuronosyl-(1->3)-beta-D-galactosyl-(1->3)-beta-D-galactosyl-(1->4)-beta-D-xylosyl-proteoglycan | H(+) + UDP + alpha-N-Acetyl-D-glucosaminyl-(1->4)-beta-D-glucuronosyl-(1->3)-beta-D-galactosyl-(1->3)-beta-D-galactosyl-(1->4)-beta-D-xylosylproteoglycan <=> UDP-N-acetyl-alpha-D-glucosamine(2-) + 3-beta-D-Glucuronosyl-3-beta-D-galactosyl-4-beta-D-galactosyl-O-beta-D-xylosylprotein | intracellular | 2.4.1.223 | LOC100184170 | -
MNXR56699_i: UDPglucuronate:3-beta-D-galactosyl-4-beta-D-galactosyl-O-beta-D-xylosylprotein D-glucuronosyltransferase | UDP + 3-beta-D-Glucuronosyl-3-beta-D-galactosyl-4-beta-D-galactosyl-O-beta-D-xylosylprotein <=> 3-beta-D-Galactosyl-4-beta-D-galactosyl-O-beta-D-xylosylprotein + UDP-alpha-D-glucuronate(3-) | intracellular | 2.4.1.135 | uglcat1 | -
MNXR59969_i | UDP + 3-beta-D-Galactosyl-4-beta-D-galactosyl-O-beta-D-xylosylprotein <=> UDP-alpha-D-galactose + MNXM9277 | intracellular | 2.4.1.134 | b3galt6 | -
MNXR59968_i | UDP + MNXM9277 <=> UDP-alpha-D-galactose + D-Xylosylprotein | intracellular | 2.4.1.133 | LOC779002 | -
MNXR59967_i | H(+) + UDP + D-Xylosylprotein <=> UDP-alpha-D-xylose + Protein serine | intracellular | 2.4.2.26 | xt | -
MNXR61388_i | UDP + MNXM97345 <=> MNXM13392 + UDP-alpha-D-glucuronate(3-) | intracellular | 2.4.1.225 | LOC100176235 or LOC100185120 | -
MNXR59977_i | UDP-N-acetyl-alpha-D-glucosamine(2-) + MNXM9333 <=> MNXM13392 + UDP | intracellular | 2.4.1.224 | LOC100184170 | -
MNXR61389_i | UDP + MNXM97623 <=> UDP-N-acetyl-alpha-D-glucosamine(2-) + MNXM97345 | intracellular | 2.4.1.224 | LOC100176235 or LOC100185120 | -